KEGG_7-DEHYDROCHOLESTEROL_REDUCTASE
Populus trichocarpa, PlantGSEA

7-dehydrocholesterol reductase

Genes (2):
- Potri.008G005200
- Potri.010G253200
